A KEGG organism pathway
Organism: Helicobacter gastrofelis (Prokaryotes > Bacteria > Campylobacterota > Helicobacter)
The steps and any description are KEGG's general ones. This genome's genes are matched to them by orthology.
Only part of this genome's gene assignments is listed here.

## Reactions
* L-Alanine <=> D-Alanine (R00401, EC 5.1.1.1). Catalysed by alanine racemase: alr (NHP190012_00140).
* D-Alanine => D-Alanyl-D-alanine. ATP + 2 D-Alanine <=> ADP + Orthophosphate + D-Alanyl-D-alanine (R01150, EC 6.3.2.4). Catalysed by D-alanine-D-alanine ligase: ddl (NHP190012_03050).
* D-Glutamate => UDP-N-acetylmuramoyl-L-alanyl-D-glutamate. ATP + UDP-N-acetylmuramoyl-L-alanine + D-Glutamate <=> ADP + Orthophosphate + UDP-N-acetylmuramoyl-L-alanyl-D-glutamate (R02783, EC 6.3.2.9). Catalysed by UDP-N-acetylmuramoylalanine--D-glutamate ligase: murD (NHP190012_01450).
* L-Glutamate <=> D-Glutamate (R00260, EC 5.1.1.3). Catalysed by glutamate racemase: murI (NHP190012_02920).
* D-Phenylalanine => Phenylpyruvate. D-Phenylalanine + H2O + Quinone <=> Phenylpyruvate + Ammonia + Hydroquinone (R01374, EC 1.4.5.1). Catalysed by D-amino-acid dehydrogenase: dadA (NHP190012_00120).
* LL-2,6-Diaminoheptanedioate <=> meso-2,6-Diaminoheptanedioate (R02735, EC 5.1.1.7). Catalysed by diaminopimelate epimerase: dapF (NHP190012_12190).

Name of this pathway: D-Amino acid metabolism - Helicobacter gastrofelis
KEGG pathway hga00470
Class: Metabolism > Metabolism of other amino acids
